# RNA processing > pre-RNA splicing > U2-type-intron-specific major spliceosome > U4/U6 small nuclear ribonucleoprotein particle (snRNP) > protein factor (PRPF4)

Organism: Manihot esculenta
Source: MapMan bin assignment (MapMan store resource 540)

Genes assigned to this bin (1):
- LOC110622467 (U4/U6 small nuclear ribonucleoprotein PRP4-like protein)

Identifier: 16.1.1.3.2
Parent bin: RNA processing > pre-RNA splicing > U2-type-intron-specific major spliceosome > U4/U6 small nuclear ribonucleoprotein particle (snRNP)
